IMP biosynthesis via salvage pathway in Buttiauxella agrestis ATCC 33320

Class: Purine metabolism. Proteins placed by automatic annotation (unreviewed entries).

Sub-pathway: IMP from hypoxanthine
Step 1 of 1: hypoxanthine phosphoribosyltransferase (EC 2.4.2.8). Genes: hpt (GBAG_0625, A0A085GJ46)
  IMP + diphosphate = hypoxanthine + 5-phospho-alpha-D-ribose 1-diphosphate [RHEA:17973]
  GMP + diphosphate = guanine + 5-phospho-alpha-D-ribose 1-diphosphate [RHEA:25424]

Sub-pathway: IMP from inosine
Step 1 of 1: inosine kinase (EC 2.7.1.73). Genes: gsk (GBAG_0877, A0A085GI93)
  guanosine + ATP = GMP + ADP + H(+) [RHEA:27710]
  inosine + ATP = IMP + ADP + H(+) [RHEA:21140]
